Pentose phosphate pathway - Pseudomonas sessilinigenes
KEGG pathway psep00030
Organism: Pseudomonas sessilinigenes (Prokaryotes > Bacteria > other Gammaproteobacteria > Pseudomonas)
Projected from a reference pathway through KEGG orthologs, so not all of it need apply to this organism.
Class: Metabolism > Carbohydrate metabolism

## Pentose phosphate pathway (Pentose phosphate cycle) (module M00004, complete in this genome)
Step 1: beta-D-Glucose 6-phosphate => D-Glucono-1,5-lactone 6-phosphate. beta-D-Glucose 6-phosphate + NADP+ <=> D-Glucono-1,5-lactone 6-phosphate + NADPH + H+ (R02736, EC 1.1.1.363, 1.1.1.49). Catalysed by glucose-6-phosphate 1-dehydrogenase: C4K39_3267, C4K39_5148. Alternatively: beta-D-Glucose 6-phosphate + NAD+ <=> D-Glucono-1,5-lactone 6-phosphate + NADH + H+ (R10907, EC 1.1.1.363). Catalysed by glucose-6-phosphate 1-dehydrogenase: C4K39_3267, C4K39_5148.
Step 2: D-Glucono-1,5-lactone 6-phosphate => 6-Phospho-D-gluconate. D-Glucono-1,5-lactone 6-phosphate + H2O <=> 6-Phospho-D-gluconate (R02035, EC 3.1.1.31). Catalysed by 6-phosphogluconolactonase: C4K39_3268; 6-phosphogluconolactonase: C4K39_2817.
Step 3: 6-Phospho-D-gluconate => D-Ribulose 5-phosphate. 6-Phospho-D-gluconate + NADP+ <=> D-Ribulose 5-phosphate + CO2 + NADPH + H+ (R01528, EC 1.1.1.44). Catalysed by 6-phosphogluconate dehydrogenase: C4K39_5149. Alternatively: 6-Phospho-D-gluconate + NAD+ <=> D-Ribulose 5-phosphate + CO2 + NADH + H+ (R10221, EC 1.1.1.343). Catalysed by 6-phosphogluconate dehydrogenase: C4K39_5149.
Step 4: D-Ribulose 5-phosphate <=> D-Xylulose 5-phosphate (R01529, EC 5.1.3.1). Catalysed by ribulose-phosphate 3-epimerase: C4K39_4040.
Step 5: From the product of step 3: D-Ribulose 5-phosphate <=> D-Ribose 5-phosphate. D-Ribose 5-phosphate <=> D-Ribulose 5-phosphate (R01056, EC 5.3.1.6). Catalysed by ribose 5-phosphate isomerase A: C4K39_3756.
Step 6: D-Ribose 5-phosphate + D-Xylulose 5-phosphate <=> Sedoheptulose 7-phosphate + D-Glyceraldehyde 3-phosphate. Sedoheptulose 7-phosphate + D-Glyceraldehyde 3-phosphate <=> D-Ribose 5-phosphate + D-Xylulose 5-phosphate (R01641, EC 2.2.1.1). Catalysed by transketolase: C4K39_3880.
Step 7: Sedoheptulose 7-phosphate + D-Glyceraldehyde 3-phosphate <=> D-Erythrose 4-phosphate + D-Fructose 6-phosphate (R08575, EC 2.2.1.2). Catalysed by transaldolase: C4K39_2077.
Step 8: D-Erythrose 4-phosphate + D-Xylulose 5-phosphate <=> D-Fructose 6-phosphate + D-Glyceraldehyde 3-phosphate. D-Fructose 6-phosphate + D-Glyceraldehyde 3-phosphate <=> D-Erythrose 4-phosphate + D-Xylulose 5-phosphate (R01067, EC 2.2.1.1). Catalysed by transketolase: C4K39_3880.
Step 9: D-Fructose 6-phosphate <=> alpha-D-Glucose 6-phosphate. alpha-D-Glucose 6-phosphate <=> D-Fructose 6-phosphate (R13199, EC 5.3.1.9). Catalysed by glucose-6-phosphate isomerase: C4K39_4373.
Step 10: alpha-D-Glucose 6-phosphate <=> beta-D-Glucose 6-phosphate (R02739, EC 5.3.1.9). Catalysed by glucose-6-phosphate isomerase: C4K39_4373.

## Entner-Doudoroff pathway, glucose-6P => glyceraldehyde-3P + pyruvate (module M00008, complete in this genome)
Step 1: beta-D-Glucose 6-phosphate => D-Glucono-1,5-lactone 6-phosphate. Reaction R02736 (C4K39_3267, C4K39_5148), as in step 1 of module M00004.
Step 2: D-Glucono-1,5-lactone 6-phosphate => 6-Phospho-D-gluconate. Reaction R02035 (C4K39_3268, C4K39_2817), as in step 2 of module M00004.
Step 3: 6-Phospho-D-gluconate => 2-Dehydro-3-deoxy-6-phospho-D-gluconate. 6-Phospho-D-gluconate <=> 2-Dehydro-3-deoxy-6-phospho-D-gluconate + H2O (R02036, EC 4.2.1.12). Catalysed by phosphogluconate dehydratase: C4K39_3255.
Step 4: 2-Dehydro-3-deoxy-6-phospho-D-gluconate <=> D-Glyceraldehyde 3-phosphate + Pyruvate (R05605, EC 4.1.2.14). Catalysed by 2-dehydro-3-deoxyphosphogluconate aldolase / (4S)-4-hydroxy-2-oxoglutarate aldolase: C4K39_3269.

## Further reactions
- D-Fructose 1,6-bisphosphate <=> D-Glyceraldehyde 3-phosphate. D-Fructose 1,6-bisphosphate <=> Glycerone phosphate + D-Glyceraldehyde 3-phosphate (R01068, EC 4.1.2.13). Catalysed by fructose-bisphosphate aldolase, class II: C4K39_3884.
- D-Ribose 5-phosphate <=> 5-Phospho-alpha-D-ribose 1-diphosphate. ATP + D-Ribose 5-phosphate <=> AMP + 5-Phospho-alpha-D-ribose 1-diphosphate (R01049, EC 2.7.6.1). Catalysed by ribose-phosphate pyrophosphokinase: C4K39_4480.
- 2-Dehydro-3-deoxy-D-gluconate => 2-Dehydro-3-deoxy-6-phospho-D-gluconate. ATP + 2-Dehydro-3-deoxy-D-gluconate <=> ADP + 2-Dehydro-3-deoxy-6-phospho-D-gluconate (R01541, EC 2.7.1.45). Catalysed by 2-dehydro-3-deoxygluconokinase: C4K39_5556.
- 6-Phospho-D-gluconate => 6-Phospho-2-dehydro-D-gluconate. 6-Phospho-D-gluconate + NAD+ <=> 6-Phospho-2-dehydro-D-gluconate + NADH + H+ (R02032, EC 1.1.1.43). Catalysed by phosphogluconate 2-dehydrogenase: C4K39_5321.
- 6-Phospho-D-gluconate => 6-Phospho-2-dehydro-D-gluconate. 6-Phospho-D-gluconate + NADP+ <=> 6-Phospho-2-dehydro-D-gluconate + NADPH + H+ (R02034, EC 1.1.1.43). Catalysed by phosphogluconate 2-dehydrogenase: C4K39_5321.
- D-Glyceraldehyde 3-phosphate => 3-Phospho-D-glycerate. D-Glyceraldehyde 3-phosphate + NADP+ + H2O <=> 3-Phospho-D-glycerate + NADPH + H+ (R01058, EC 1.2.1.9). Catalysed by glyceraldehyde-3-phosphate dehydrogenase (NADP+): C4K39_5674.
- D-Fructose 1,6-bisphosphate => D-Fructose 6-phosphate. D-Fructose 1,6-bisphosphate + H2O <=> D-Fructose 6-phosphate + Orthophosphate (R00762, EC 3.1.3.11). Catalysed by fructose-1,6-bisphosphatase I: C4K39_0399.
- alpha-D-Glucose 6-phosphate <=> beta-D-Fructose 6-phosphate (R02740, EC 5.3.1.9). Catalysed by glucose-6-phosphate isomerase: C4K39_4373.
- D-Gluconic acid => 6-Phospho-D-gluconate. ATP + D-Gluconic acid <=> ADP + 6-Phospho-D-gluconate (R01737, EC 2.7.1.12). Catalysed by gluconokinase: C4K39_3295.
- D-Gluconic acid <=> 2-Keto-D-gluconic acid. D-Gluconic acid + NADP+ <=> 2-Keto-D-gluconic acid + NADPH + H+ (R01739, EC 1.1.1.215). Catalysed by glyoxylate/hydroxypyruvate/2-ketogluconate reductase: C4K39_1017.
- 2-Keto-D-gluconic acid => 6-Phospho-2-dehydro-D-gluconate. ATP + 2-Keto-D-gluconic acid <=> ADP + 6-Phospho-2-dehydro-D-gluconate (R02658, EC 2.7.1.13). Catalysed by dehydrogluconokinase: C4K39_5319.
- D-Gluconic acid => 2-Keto-D-gluconic acid. D-Gluconic acid + FAD <=> 2-Keto-D-gluconic acid + FADH2 (R01741, EC 1.1.99.3). Catalysed by gluconate 2-dehydrogenase alpha chain: C4K39_0060; gluconate 2-dehydrogenase gamma chain: C4K39_0059; gluconate 2-dehydrogenase (acceptor) , cytochrome c subunit: C4K39_0061.
- D-Glycerate => 2-Phospho-D-glycerate. D-Glycerate + ATP <=> 2-Phospho-D-glycerate + ADP (R08572, EC 2.7.1.165). Catalysed by glycerate 2-kinase: C4K39_1770.
- D-Ribose <=> D-Ribose 5-phosphate. ATP + D-Ribose <=> ADP + D-Ribose 5-phosphate (R01051, EC 2.7.1.15). Catalysed by ribokinase: C4K39_2151.
- alpha-D-Ribose 1-phosphate <=> D-Ribose 5-phosphate (R01057, EC 5.4.2.2). Catalysed by phosphoglucomutase: C4K39_2936; phosphomannomutase / phosphoglucomutase: C4K39_3608.
- 2-Amino-2-deoxy-D-gluconate => 2-Dehydro-3-deoxy-D-gluconate. 2-Amino-2-deoxy-D-gluconate <=> 2-Dehydro-3-deoxy-D-gluconate + Ammonia (R01544, EC 4.3.1.9). Catalysed by glucosaminate ammonia-lyase: C4K39_0964.
- Deoxyribose <=> 2-Deoxy-D-ribose 5-phosphate. 2-Deoxy-D-ribose 5-phosphate + ADP <=> Deoxyribose + ATP (R02750, EC 2.7.1.15). Catalysed by ribokinase: C4K39_2151.
- D-Glucose => D-Glucono-1,5-lactone. D-Glucose + Ubiquinone <=> D-Glucono-1,5-lactone + Ubiquinol (R06620, EC 1.1.5.2). Catalysed by quinoprotein glucose dehydrogenase: C4K39_4713.
- D-Ribose 1,5-bisphosphate => 5-Phospho-alpha-D-ribose 1-diphosphate. D-Ribose 1,5-bisphosphate + ATP <=> 5-Phospho-alpha-D-ribose 1-diphosphate + ADP (R06836, EC 2.7.4.23). Catalysed by ribose 1,5-bisphosphokinase: C4K39_3377.

## Modules complete in this genome
- Pentose phosphate pathway (Pentose phosphate cycle) (M00004)
- PRPP biosynthesis, ribose-5P => PRPP (M00005)
- Pentose phosphate pathway, oxidative phase, glucose-6P => ribulose-5P (M00006)
- Pentose phosphate pathway, non-oxidative phase, fructose-6P => ribose-5P (M00007)
- Entner-Doudoroff pathway, glucose-6P => glyceraldehyde-3P + pyruvate (M00008)
